Organism: Sediminihabitans luteus. Proteins placed by automatic annotation (unreviewed entries).

Sub-pathway: NH(3) and pyruvate from L-alanine
Step 1 of 1: alanine dehydrogenase (EC 1.4.1.1). Genes: CLV28_1875 (A0A2M9CR60)
  L-alanine + NAD(+) + H2O = pyruvate + NH4(+) + NADH + H(+) [RHEA:18405]

Pathway: L-alanine degradation via dehydrogenase pathway (amino-acid degradation) in Sediminihabitans luteus.
